GMP biosynthesis in Thauera propionica

Class: Purine metabolism. Proteins placed by automatic annotation (unreviewed entries).

Sub-pathway: GMP from XMP (L-Gln route)
Step 1 of 1: GMP synthase (glutamine-hydrolyzing) (EC 6.3.5.2). Genes: guaA (CGK74_06645, A0A235F1D4)
  XMP + L-glutamine + ATP + H2O = GMP + L-glutamate + AMP + diphosphate + 2 H(+) [RHEA:11680]
